3,4-dihydroxybenzoate biosynthesis in Nocardiopsis aegyptia

Class: Aromatic compound metabolism. Proteins placed by automatic annotation (unreviewed entries).

Sub-pathway: 3,4-dihydroxybenzoate from 3-dehydroquinate
Step 2 of 2: 3-dehydroshikimate dehydratase (EC 4.2.1.118). Genes: HNR10_005580 (A0A7Z0JDP5)
  3-dehydroshikimate = 3,4-dihydroxybenzoate + H2O [RHEA:24848]
